Quorum sensing - Aquidulcibacter paucihalophilus
KEGG pathway apah02024
Organism: Aquidulcibacter paucihalophilus (Prokaryotes > Bacteria > Alphaproteobacteria > Aquidulcibacter)
The steps and any description are KEGG's general ones. This genome's genes are matched to them by orthology.
Class: Cellular Processes > Cellular community - prokaryotes

## Genes
- hfq (KB221_09545): RNA chaperone Hfq [K03666]
- trpE (KB221_06970): anthranilate synthase component I [K01657; EC 4.1.3.27]
- KB221_06960: aminodeoxychorismate/anthranilate synthase component II [K01658; EC 4.1.3.27]
- KB221_06535: 3-deoxy-7-phosphoheptulonate synthase class II [K01626; EC 2.5.1.54]
- KB221_02240: Fur family transcriptional regulator [K09823]
- KB221_02720: bifunctional diaminohydroxyphosphoribosylaminopyrimidine deaminase/5-amino-6-(5-phosphoribosylamino)uracil reductase RibD [K11752; EC 3.5.4.26, 1.1.1.193]
- KB221_07630: RibD family protein [K11752; EC 3.5.4.26, 1.1.1.193]
- KB221_13620: DMT family transporter [K09936]
- yidC (KB221_02970): membrane protein insertase YidC [K03217]
- secE (KB221_10480): preprotein translocase subunit SecE [K03073]
- secG (KB221_06985): preprotein translocase subunit SecG [K03075]
- secY (KB221_10935): preprotein translocase subunit SecY [K03076]
- yajC (KB221_09025): preprotein translocase subunit YajC [K03210]
- secA (KB221_02270): preprotein translocase subunit SecA [K03070; EC 7.4.2.8]
- ftsY (KB221_01850): signal recognition particle-docking protein FtsY [K03110]
- secB (KB221_01125): protein-export chaperone SecB [K03071]
- ffh (KB221_00865): signal recognition particle protein [K03106; EC 3.6.5.4]
